Organism: Manihot esculenta
Source: MapMan bin assignment (MapMan store resource 540)

Genes assigned to this bin (13):
- LOC110600157 (uncharacterized LOC110600157)
- LOC110600419 (uncharacterized LOC110600419)
- LOC110616308 (root meristem growth factor 10)
- LOC110616486 (uncharacterized LOC110616486)
- LOC110616537 (protein GOLVEN 7)
- LOC110628769 (protein GOLVEN 2)
- LOC110628987 (uncharacterized LOC110628987)
- LOC110630765 (protein GOLVEN 6)
- LOC110630834 (uncharacterized LOC110630834)
- LOC110631169 (uncharacterized LOC110631169)
- manes.06g043400
- manes.06g080100
- manes.s044900

MapMan bin: Phytohormone action > signalling peptides > NCRP (non-cysteine-rich-peptide) category > GLV/RGF/CLEL-peptide activity > RGF-precursor polypeptide
Identifier: 11.10.1.8.1
Parent bin: Phytohormone action > signalling peptides > NCRP (non-cysteine-rich-peptide) category > GLV/RGF/CLEL-peptide activity
